MapMan bin: Chromatin organisation > nucleosome remodeling > ALC1 chromatin remodeling complex > ATPase component ALC1
Species: Petunia axillaris
Database: MapMan bin assignment (PLAZA 5.0)
Identifier: 12.4.5.1
Parent bin: Chromatin organisation > nucleosome remodeling > ALC1 chromatin remodeling complex

Genes assigned to this bin (1):
- Peaxi162Scf00377g00830
